One subsystem of EMBL GEMs Streptomyces viridochromogenes DSM 40736, a genome-scale metabolic model of Streptomyces viridochromogenes DSM 40736: 10 reactions and 16 genes.
The model file names no subsystems; reactions are grouped by the subsystem or pathway that their identifiers have in BiGG, VMH, KEGG or MetaCyc, so a group may be only a fragment of its pathway.

- 2-Dehydro-3-deoxy-D-gluconate 6-phosphate → Glyceraldehyde 3-phosphate + Pyruvate in the cytosol. 2-dehydro-3-deoxy-phosphogluconate aldolase (EC 4.1.2.55), encoded by WP_003988511.1 or WP_003989853.1.
- Glyceraldehyde 3-phosphate + Sedoheptulose 7-phosphate ⇌ D-Erythrose 4-phosphate + D-Fructose 6-phosphate in the cytosol. Transaldolase (EC 2.2.1.2), encoded by WP_003989447.1.
- D-Erythrose 4-phosphate + D-Xylulose 5-phosphate ⇌ D-Fructose 6-phosphate + Glyceraldehyde 3-phosphate in the cytosol. Transketolase (EC 2.2.1.1), encoded by WP_003989446.1 or WP_003994112.1 or (WP_003994112.1 and WP_003994412.1) or (WP_003994412.1 and WP_003994413.1).
- Alpha-D-Ribose 5-phosphate + D-Xylulose 5-phosphate ⇌ Glyceraldehyde 3-phosphate + Sedoheptulose 7-phosphate in the cytosol. Transketolase (EC 2.2.1.1), encoded by WP_003989446.1 or WP_003994112.1 or (WP_003994112.1 and WP_003994412.1) or (WP_003994412.1 and WP_003994413.1).
- D-Glucose 6-phosphate + NADP+ ⇌ 6-phospho-D-glucono-1,5-lactone + H+ + NADPH in the cytosol. Glucose 6-phosphate dehydrogenase (EC 1.1.1.49), encoded by WP_003994245.1.
- 6-phospho-D-glucono-1,5-lactone + H2O → 6-Phospho-D-gluconate + H+ in the cytosol. 6-phosphogluconolactonase (EC 3.1.1.31), encoded by WP_003988417.1 or WP_003989450.1 or WP_039935687.1.
- 6-Phospho-D-gluconate + NADP+ → CO2 + NADPH + D-Ribulose 5-phosphate in the cytosol. Phosphogluconate dehydrogenase (EC 1.1.1.44), encoded by WP_003991516.1 or WP_003994516.1.
- D-Ribulose 5-phosphate ⇌ D-Xylulose 5-phosphate in the cytosol. Ribulose 5-phosphate 3-epimerase (EC 5.1.3.1), encoded by WP_003988937.1.
- Alpha-D-Ribose 5-phosphate ⇌ D-Ribulose 5-phosphate in the cytosol. Ribose-5-phosphate isomerase (EC 5.3.1.6), encoded by WP_003988700.1 or WP_039932566.1.
- D-Glucose 6-phosphate ⇌ Beta D glucose 6 phosphate in the cytosol. Glucose 6 phosphate isomerase (EC 5.3.1.9), no gene assigned.

Genes: WP_003988511.1, WP_003989853.1, WP_003994245.1, WP_003991516.1, WP_003994516.1, WP_003988417.1, WP_003989450.1, WP_039935687.1, WP_003988937.1, WP_003988700.1, WP_039932566.1, WP_003989447.1, WP_003989446.1, WP_003994112.1, WP_003994412.1, WP_003994413.1

Subsystem: Pentose phosphate pathway